MapMan bin: Protein biosynthesis > translation elongation > eEF2 mRNA-translocation factor activity > regulatory eEF2 diphthamide-modification > diphthine methyl ester synthase (DPH5)
Species: Brassica napus
Database: MapMan bin assignment (PLAZA 5.0)
Identifier: 17.5.2.2.5
Parent bin: Protein biosynthesis > translation elongation > eEF2 mRNA-translocation factor activity > regulatory eEF2 diphthamide-modification

Genes assigned to this bin (4):
- A01p06490
- C08p13630
- C01p07160
- C09p44220
